protein ubiquitination in Heterosigma akashiwo
Subsystem of 16bestgem Heterosigma akashiwo, a genome-scale metabolic model of Heterosigma akashiwo. It holds 5 reactions and 207 genes.

1. RXN-15556
   an [E1 ubiquitin-activating enzyme]-S-ubiquitinyl-L-cysteine + an [E2 ubiquitin-conjugating enzyme]-L-cysteine -> an [E1 ubiquitin-activating enzyme]-L-cysteine + an [E2 ubiquitin-conjugating enzyme]-S-ubiquitinyl-L-cysteine  (cytosol)
   Genes: (H_akashiwo_Contig25_43_1) or (H_akashiwo_Contig130_8_1) or (H_akashiwo_Contig507_4_2) or (H_akashiwo_Contig3322_1_1) or (H_akashiwo_Contig1325_1_1 and H_akashiwo_Contig928_1_1) or (H_akashiwo_Contig64_28_1) or (H_akashiwo_Contig1_92_1) or (H_akashiwo_Contig31_49_1) or (H_akashiwo_Contig273_9_1) or (H_akashiwo_Contig2447_2_1) or (H_akashiwo_Contig28_24_1) or (H_akashiwo_Contig16_28_1) or (H_akashiwo_Contig1026_8_3) or (H_akashiwo_Contig234_14_1) or (H_akashiwo_Contig112_4_1 and H_akashiwo_Contig106_3_1) or (H_akashiwo_Contig626_15_1 and H_akashiwo_Contig273_9_1) or (H_akashiwo_Contig21_110_1) or (H_akashiwo_Contig1489_6_1 and H_akashiwo_Contig1489_4_1 and H_akashiwo_Contig382_12_1) or (H_akashiwo_Contig718_8_1) or (H_akashiwo_Contig56_37_3) or (H_akashiwo_Contig1332_9_1) or (H_akashiwo_Contig81_7_1) or (H_akashiwo_Contig507_4_1) or (H_akashiwo_Contig1098_6_1) or (H_akashiwo_Contig33_7_1) or (H_akashiwo_Contig406_22_1)

2. RXN-15559
   an [E2 ubiquitin-conjugating enzyme]-S-ubiquitinyl-L-cysteine + a [HECT-type E3 ubiquitin transferase]-L-cysteine -> an [E2 ubiquitin-conjugating enzyme]-L-cysteine + a [HECT-type E3 ubiquitin transferase]-S-ubiquitinyl-L-cysteine  (cytosol)
   Genes: (H_akashiwo_Contig2644_7_1 and H_akashiwo_Contig2549_7_1) or (H_akashiwo_Contig3500_2_1) or (H_akashiwo_Contig234_14_1) or (H_akashiwo_Contig6_34_1) or (H_akashiwo_Contig1026_8_2) or (H_akashiwo_Contig173_37_1) or (H_akashiwo_Contig1515_3_1) or (H_akashiwo_Contig294_17_1) or (H_akashiwo_Contig1026_8_3) or (H_akashiwo_Contig3571_3_1 and H_akashiwo_Contig396_4_1) or (H_akashiwo_Contig965_7_1 and H_akashiwo_Contig1357_2_1) or (H_akashiwo_Contig262_12_1) or (H_akashiwo_Contig30_4_1) or (H_akashiwo_Contig3308_1_1) or (H_akashiwo_Contig2567_7_1) or (H_akashiwo_Contig30_5_1) or (H_akashiwo_Contig709_18_1) or (H_akashiwo_Contig174_1_1) or (H_akashiwo_Contig1446_5_1) or (H_akashiwo_Contig3149_2_1) or (H_akashiwo_Contig788_9_1 and H_akashiwo_Contig686_1_1) or (H_akashiwo_Contig143_18_1) or (H_akashiwo_Contig2250_1_1 and H_akashiwo_Contig1158_8_1) or (H_akashiwo_Contig470_8_1) or (H_akashiwo_Contig2059_4_1) or (H_akashiwo_Contig377_8_1 and H_akashiwo_Contig377_9_1) or (H_akashiwo_Contig40_49_1 and H_akashiwo_Contig1515_3_1) or (H_akashiwo_Contig2567_4_1) or (H_akashiwo_Contig3146_1_1 and H_akashiwo_Contig3348_1_1) or (H_akashiwo_Contig249_13_1) or (H_akashiwo_Contig396_4_1) or (H_akashiwo_Contig1928_6_1) or (H_akashiwo_Contig377_4_1) or (H_akashiwo_Contig40_49_1) or (H_akashiwo_Contig213_18_1 and H_akashiwo_Contig1344_2_1 and H_akashiwo_Contig1046_6_1) or (H_akashiwo_Contig491_9_1 and H_akashiwo_Contig491_12_1) or (H_akashiwo_Contig165_13_1) or (H_akashiwo_Contig150_4_1)

3. RXN-15560
   a [HECT-type E3 ubiquitin transferase]-S-ubiquitinyl-L-cysteine + a [protein]-L-lysine -> a [HECT-type E3 ubiquitin transferase]-L-cysteine + a [protein]-N6-monoubiquitinyl-L-lysine + H+  (cytosol)
   Genes: (H_akashiwo_Contig2644_7_1 and H_akashiwo_Contig2549_7_1) or (H_akashiwo_Contig3500_2_1) or (H_akashiwo_Contig234_14_1) or (H_akashiwo_Contig6_34_1) or (H_akashiwo_Contig1026_8_2) or (H_akashiwo_Contig173_37_1) or (H_akashiwo_Contig1515_3_1) or (H_akashiwo_Contig294_17_1) or (H_akashiwo_Contig1026_8_3) or (H_akashiwo_Contig3571_3_1 and H_akashiwo_Contig396_4_1) or (H_akashiwo_Contig965_7_1 and H_akashiwo_Contig1357_2_1) or (H_akashiwo_Contig262_12_1) or (H_akashiwo_Contig30_4_1) or (H_akashiwo_Contig2567_7_1) or (H_akashiwo_Contig3308_1_1) or (H_akashiwo_Contig3149_2_1) or (H_akashiwo_Contig143_18_1) or (H_akashiwo_Contig30_5_1) or (H_akashiwo_Contig174_1_1) or (H_akashiwo_Contig2250_1_1 and H_akashiwo_Contig1158_8_1) or (H_akashiwo_Contig470_8_1) or (H_akashiwo_Contig788_9_1 and H_akashiwo_Contig686_1_1) or (H_akashiwo_Contig2059_4_1) or (H_akashiwo_Contig377_8_1 and H_akashiwo_Contig377_9_1) or (H_akashiwo_Contig709_18_1) or (H_akashiwo_Contig1446_5_1) or (H_akashiwo_Contig40_49_1 and H_akashiwo_Contig1515_3_1) or (H_akashiwo_Contig2567_4_1) or (H_akashiwo_Contig3146_1_1 and H_akashiwo_Contig3348_1_1) or (H_akashiwo_Contig249_13_1) or (H_akashiwo_Contig396_4_1) or (H_akashiwo_Contig1928_6_1) or (H_akashiwo_Contig377_4_1) or (H_akashiwo_Contig40_49_1) or (H_akashiwo_Contig213_18_1 and H_akashiwo_Contig1344_2_1 and H_akashiwo_Contig1046_6_1) or (H_akashiwo_Contig491_9_1 and H_akashiwo_Contig491_12_1) or (H_akashiwo_Contig165_13_1) or (H_akashiwo_Contig150_4_1)

4. RXN-15561
   an [E2 ubiquitin-conjugating enzyme]-S-ubiquitinyl-L-cysteine + a [protein]-L-lysine -> an [E2 ubiquitin-conjugating enzyme]-L-cysteine + a [protein]-N6-monoubiquitinyl-L-lysine + H+  (cytosol)
   Genes: (H_akashiwo_Contig560_4_1 and H_akashiwo_Contig731_5_1) or (H_akashiwo_Contig1602_7_1) or (H_akashiwo_Contig330_21_1) or (H_akashiwo_Contig1080_4_1) or (H_akashiwo_Contig690_12_1 and H_akashiwo_Contig732_2_1 and H_akashiwo_Contig63_32_1 and H_akashiwo_Contig2229_8_1) or (H_akashiwo_Contig32_7_1) or (H_akashiwo_Contig3118_1_1) or (H_akashiwo_Contig1407_7_1) or (H_akashiwo_Contig118_25_1) or (H_akashiwo_Contig2357_4_1 and H_akashiwo_Contig1778_5_1) or (H_akashiwo_Contig338_11_1) or (H_akashiwo_Contig4_55_1) or (H_akashiwo_Contig509_9_1) or (H_akashiwo_Contig999_2_1 and H_akashiwo_Contig1067_1_1) or (H_akashiwo_Contig111_17_1) or (H_akashiwo_Contig1628_6_1) or (H_akashiwo_Contig42_42_1) or (H_akashiwo_Contig40_8_1) or (H_akashiwo_Contig5_12_1) or (H_akashiwo_Contig110_10_1) or (H_akashiwo_Contig85_18_1 and H_akashiwo_Contig95_16_1) or (H_akashiwo_Contig1191_1_1) or (H_akashiwo_Contig1956_15_1) or (H_akashiwo_Contig3378_1_1) or (H_akashiwo_Contig92_2_1) or (H_akashiwo_Contig15_37_1) or (H_akashiwo_Contig93_41_1) or (H_akashiwo_Contig1249_16_1) or (H_akashiwo_Contig3527_2_1) or (H_akashiwo_Contig438_10_1 and H_akashiwo_Contig572_3_1) or (H_akashiwo_Contig1348_2_1) or (H_akashiwo_Contig1880_5_1) or (H_akashiwo_Contig632_8_1) or (H_akashiwo_Contig1016_10_1) or (H_akashiwo_Contig570_4_1) or (H_akashiwo_Contig565_4_1) or (H_akashiwo_Contig1407_7_1 and H_akashiwo_Contig1729_4_1) or (H_akashiwo_Contig1072_9_1) or (H_akashiwo_Contig3000_2_1) or (H_akashiwo_Contig1136_11_1 and H_akashiwo_Contig1011_14_1) or (H_akashiwo_Contig3733_2_1) or (H_akashiwo_Contig9_66_1) or (H_akashiwo_Contig1333_2_1) or (H_akashiwo_Contig294_17_1) or (H_akashiwo_Contig2059_4_1) or (H_akashiwo_Contig771_13_1) or (H_akashiwo_Contig214_15_1 and H_akashiwo_Contig1191_1_1) or (H_akashiwo_Contig30_4_1) or (H_akashiwo_Contig232_5_1 and H_akashiwo_Contig539_5_1) or (H_akashiwo_Contig10_73_1) or (H_akashiwo_Contig124_1_1) or (H_akashiwo_Contig3153_3_1) or (H_akashiwo_Contig3455_1_1) or (H_akashiwo_Contig217_12_1 and H_akashiwo_Contig47_12_1) or (H_akashiwo_Contig57_34_1 and H_akashiwo_Contig14_95_1 and H_akashiwo_Contig2420_2_1 and H_akashiwo_Contig2820_3_1 and H_akashiwo_Contig12_78_1 and H_akashiwo_Contig3087_1_1 and H_akashiwo_Contig1906_4_1) or (H_akashiwo_Contig10_45_1) or (H_akashiwo_Contig150_10_1) or (H_akashiwo_Contig1880_6_1) or (H_akashiwo_Contig3429_3_1) or (H_akashiwo_Contig232_3_1) or (H_akashiwo_Contig883_2_1) or (H_akashiwo_Contig1117_1_1 and H_akashiwo_Contig1718_1_1 and H_akashiwo_Contig285_13_1) or (H_akashiwo_Contig612_12_1) or (H_akashiwo_Contig179_21_1) or (H_akashiwo_Contig330_20_1) or (H_akashiwo_Contig258_18_1) or (H_akashiwo_Contig1101_4_1 and H_akashiwo_Contig1407_5_1 and H_akashiwo_Contig1610_6_1) or (H_akashiwo_Contig1441_4_1) or (H_akashiwo_Contig2967_3_1 and H_akashiwo_Contig1936_1_1) or (H_akashiwo_Contig2100_8_1 and H_akashiwo_Contig650_7_1) or (H_akashiwo_Contig98_9_1) or (H_akashiwo_Contig173_36_1) or (H_akashiwo_Contig2023_3_1 and H_akashiwo_Contig2186_2_1) or (H_akashiwo_Contig49_50_1 and H_akashiwo_Contig424_5_1) or (H_akashiwo_Contig1250_3_1) or (H_akashiwo_Contig11_49_1) or (H_akashiwo_Contig732_2_1 and H_akashiwo_Contig14_95_1 and H_akashiwo_Contig57_34_1 and H_akashiwo_Contig2229_8_1 and H_akashiwo_Contig2420_2_1 and H_akashiwo_Contig690_12_1 and H_akashiwo_Contig2820_3_1 and H_akashiwo_Contig12_78_1 and H_akashiwo_Contig3087_1_1 and H_akashiwo_Contig63_32_1 and H_akashiwo_Contig1906_4_1) or (H_akashiwo_Contig7_54_1) or (H_akashiwo_Contig5_189_1) or (H_akashiwo_Contig1_212_1) or (H_akashiwo_Contig907_11_1) or (H_akashiwo_Contig616_25_1) or (H_akashiwo_Contig29_2_1) or (H_akashiwo_Contig12_98_1) or (H_akashiwo_Contig265_26_1) or (H_akashiwo_Contig710_20_1) or (H_akashiwo_Contig2420_1_1) or (H_akashiwo_Contig3571_2_1) or (H_akashiwo_Contig599_13_1) or (H_akashiwo_Contig577_4_1) or (H_akashiwo_Contig255_16_1) or (H_akashiwo_Contig10_24_1) or (H_akashiwo_Contig2672_3_1) or (H_akashiwo_Contig3032_3_1) or (H_akashiwo_Contig1569_4_1) or (H_akashiwo_Contig3613_2_1) or (H_akashiwo_Contig1377_8_1)

5. ubiquitin activating enzyme (UBIQUITIN--PROTEIN-LIGASE-RXN)
   ATP + an [E1 ubiquitin-activating enzyme]-L-cysteine + a [ubiquitin] C-terminal glycine -> an [E1 ubiquitin-activating enzyme]-S-ubiquitinyl-L-cysteine + AMP + diphosphate  (cytosol)
   Genes: (H_akashiwo_Contig3250_1_1) or (H_akashiwo_Contig21_107_1) or (H_akashiwo_Contig208_14_1 and H_akashiwo_Contig201_20_1) or (H_akashiwo_Contig56_37_3) or (H_akashiwo_Contig1489_6_1) or (H_akashiwo_Contig21_110_1) or (H_akashiwo_Contig21_109_1) or (H_akashiwo_Contig697_1_1) or (H_akashiwo_Contig1489_6_1 and H_akashiwo_Contig1489_4_1 and H_akashiwo_Contig382_12_1) or (H_akashiwo_Contig1547_5_1) or (H_akashiwo_Contig349_1_1 and H_akashiwo_Contig1544_2_1) or (H_akashiwo_Contig2057_5_1) or (H_akashiwo_Contig697_1_1 and H_akashiwo_Contig3250_1_1) or (H_akashiwo_Contig507_4_2) or (H_akashiwo_Contig25_43_1) or (H_akashiwo_Contig1026_8_3) or (H_akashiwo_Contig234_14_1) or (H_akashiwo_Contig1325_1_1 and H_akashiwo_Contig928_1_1) or (H_akashiwo_Contig626_15_1 and H_akashiwo_Contig273_9_1) or (H_akashiwo_Contig64_28_1) or (H_akashiwo_Contig718_8_1) or (H_akashiwo_Contig1489_2_1) or (H_akashiwo_Contig148_19_1 and H_akashiwo_Contig711_2_1 and H_akashiwo_Contig148_20_2) or (H_akashiwo_Contig1489_7_1)

Genes: H_akashiwo_Contig25_43_1, H_akashiwo_Contig130_8_1, H_akashiwo_Contig507_4_2, H_akashiwo_Contig3322_1_1, H_akashiwo_Contig1325_1_1, H_akashiwo_Contig928_1_1, H_akashiwo_Contig64_28_1, H_akashiwo_Contig1_92_1, H_akashiwo_Contig31_49_1, H_akashiwo_Contig273_9_1, H_akashiwo_Contig2447_2_1, H_akashiwo_Contig28_24_1, H_akashiwo_Contig16_28_1, H_akashiwo_Contig1026_8_3, H_akashiwo_Contig234_14_1, H_akashiwo_Contig112_4_1, H_akashiwo_Contig106_3_1, H_akashiwo_Contig626_15_1, H_akashiwo_Contig21_110_1, H_akashiwo_Contig1489_6_1, H_akashiwo_Contig1489_4_1, H_akashiwo_Contig382_12_1, H_akashiwo_Contig718_8_1, H_akashiwo_Contig56_37_3, H_akashiwo_Contig1332_9_1, H_akashiwo_Contig81_7_1, H_akashiwo_Contig507_4_1, H_akashiwo_Contig1098_6_1, H_akashiwo_Contig33_7_1, H_akashiwo_Contig406_22_1, H_akashiwo_Contig2644_7_1, H_akashiwo_Contig2549_7_1, H_akashiwo_Contig3500_2_1, H_akashiwo_Contig6_34_1, H_akashiwo_Contig1026_8_2, H_akashiwo_Contig173_37_1, H_akashiwo_Contig1515_3_1, H_akashiwo_Contig294_17_1, H_akashiwo_Contig3571_3_1, H_akashiwo_Contig396_4_1, H_akashiwo_Contig965_7_1, H_akashiwo_Contig1357_2_1, H_akashiwo_Contig262_12_1, H_akashiwo_Contig30_4_1, H_akashiwo_Contig3308_1_1, H_akashiwo_Contig2567_7_1, H_akashiwo_Contig30_5_1, H_akashiwo_Contig709_18_1, H_akashiwo_Contig174_1_1, H_akashiwo_Contig1446_5_1, H_akashiwo_Contig3149_2_1, H_akashiwo_Contig788_9_1, H_akashiwo_Contig686_1_1, H_akashiwo_Contig143_18_1, H_akashiwo_Contig2250_1_1, H_akashiwo_Contig1158_8_1, H_akashiwo_Contig470_8_1, H_akashiwo_Contig2059_4_1, H_akashiwo_Contig377_8_1, H_akashiwo_Contig377_9_1, H_akashiwo_Contig40_49_1, H_akashiwo_Contig2567_4_1, H_akashiwo_Contig3146_1_1, H_akashiwo_Contig3348_1_1, H_akashiwo_Contig249_13_1, H_akashiwo_Contig1928_6_1, H_akashiwo_Contig377_4_1, H_akashiwo_Contig213_18_1, H_akashiwo_Contig1344_2_1, H_akashiwo_Contig1046_6_1, H_akashiwo_Contig491_9_1, H_akashiwo_Contig491_12_1, H_akashiwo_Contig165_13_1, H_akashiwo_Contig150_4_1, H_akashiwo_Contig560_4_1, H_akashiwo_Contig731_5_1, H_akashiwo_Contig1602_7_1, H_akashiwo_Contig330_21_1, H_akashiwo_Contig1080_4_1, H_akashiwo_Contig690_12_1, H_akashiwo_Contig732_2_1, H_akashiwo_Contig63_32_1, H_akashiwo_Contig2229_8_1, H_akashiwo_Contig32_7_1, H_akashiwo_Contig3118_1_1, H_akashiwo_Contig1407_7_1, H_akashiwo_Contig118_25_1, H_akashiwo_Contig2357_4_1, H_akashiwo_Contig1778_5_1, H_akashiwo_Contig338_11_1, H_akashiwo_Contig4_55_1, H_akashiwo_Contig509_9_1, H_akashiwo_Contig999_2_1, H_akashiwo_Contig1067_1_1, H_akashiwo_Contig111_17_1, H_akashiwo_Contig1628_6_1, H_akashiwo_Contig42_42_1, H_akashiwo_Contig40_8_1, H_akashiwo_Contig5_12_1, H_akashiwo_Contig110_10_1, H_akashiwo_Contig85_18_1, H_akashiwo_Contig95_16_1, H_akashiwo_Contig1191_1_1, H_akashiwo_Contig1956_15_1, H_akashiwo_Contig3378_1_1, H_akashiwo_Contig92_2_1, H_akashiwo_Contig15_37_1, H_akashiwo_Contig93_41_1, H_akashiwo_Contig1249_16_1, H_akashiwo_Contig3527_2_1, H_akashiwo_Contig438_10_1, H_akashiwo_Contig572_3_1, H_akashiwo_Contig1348_2_1, H_akashiwo_Contig1880_5_1, H_akashiwo_Contig632_8_1, H_akashiwo_Contig1016_10_1, H_akashiwo_Contig570_4_1, H_akashiwo_Contig565_4_1, H_akashiwo_Contig1729_4_1, H_akashiwo_Contig1072_9_1, H_akashiwo_Contig3000_2_1, H_akashiwo_Contig1136_11_1, H_akashiwo_Contig1011_14_1, H_akashiwo_Contig3733_2_1, H_akashiwo_Contig9_66_1, H_akashiwo_Contig1333_2_1, H_akashiwo_Contig771_13_1, H_akashiwo_Contig214_15_1, H_akashiwo_Contig232_5_1, H_akashiwo_Contig539_5_1, H_akashiwo_Contig10_73_1, H_akashiwo_Contig124_1_1, H_akashiwo_Contig3153_3_1, H_akashiwo_Contig3455_1_1, H_akashiwo_Contig217_12_1, H_akashiwo_Contig47_12_1, H_akashiwo_Contig57_34_1, H_akashiwo_Contig14_95_1, H_akashiwo_Contig2420_2_1, H_akashiwo_Contig2820_3_1, H_akashiwo_Contig12_78_1, H_akashiwo_Contig3087_1_1, H_akashiwo_Contig1906_4_1, H_akashiwo_Contig10_45_1, H_akashiwo_Contig150_10_1, H_akashiwo_Contig1880_6_1, H_akashiwo_Contig3429_3_1, H_akashiwo_Contig232_3_1, H_akashiwo_Contig883_2_1, H_akashiwo_Contig1117_1_1, H_akashiwo_Contig1718_1_1, H_akashiwo_Contig285_13_1, H_akashiwo_Contig612_12_1, H_akashiwo_Contig179_21_1, H_akashiwo_Contig330_20_1, H_akashiwo_Contig258_18_1, H_akashiwo_Contig1101_4_1, H_akashiwo_Contig1407_5_1, H_akashiwo_Contig1610_6_1, H_akashiwo_Contig1441_4_1, H_akashiwo_Contig2967_3_1, H_akashiwo_Contig1936_1_1, H_akashiwo_Contig2100_8_1, H_akashiwo_Contig650_7_1, H_akashiwo_Contig98_9_1, H_akashiwo_Contig173_36_1, H_akashiwo_Contig2023_3_1, H_akashiwo_Contig2186_2_1, H_akashiwo_Contig49_50_1, H_akashiwo_Contig424_5_1, H_akashiwo_Contig1250_3_1, H_akashiwo_Contig11_49_1, H_akashiwo_Contig7_54_1, H_akashiwo_Contig5_189_1, H_akashiwo_Contig1_212_1, H_akashiwo_Contig907_11_1, H_akashiwo_Contig616_25_1, H_akashiwo_Contig29_2_1, H_akashiwo_Contig12_98_1, H_akashiwo_Contig265_26_1, H_akashiwo_Contig710_20_1, H_akashiwo_Contig2420_1_1, H_akashiwo_Contig3571_2_1, H_akashiwo_Contig599_13_1, H_akashiwo_Contig577_4_1, H_akashiwo_Contig255_16_1, H_akashiwo_Contig10_24_1, H_akashiwo_Contig2672_3_1, H_akashiwo_Contig3032_3_1, H_akashiwo_Contig1569_4_1, H_akashiwo_Contig3613_2_1, H_akashiwo_Contig1377_8_1, H_akashiwo_Contig3250_1_1, H_akashiwo_Contig21_107_1, H_akashiwo_Contig208_14_1, H_akashiwo_Contig201_20_1, H_akashiwo_Contig21_109_1, H_akashiwo_Contig697_1_1, H_akashiwo_Contig1547_5_1, H_akashiwo_Contig349_1_1, H_akashiwo_Contig1544_2_1, H_akashiwo_Contig2057_5_1, H_akashiwo_Contig1489_2_1, H_akashiwo_Contig148_19_1, H_akashiwo_Contig711_2_1, H_akashiwo_Contig148_20_2, H_akashiwo_Contig1489_7_1